Organism: Homo sapiens
Category: Metabolic

Summary
3,4-dimethylidenehexanedioylcarnitine is an acylcarnitine. The general role of acylcarnitines is to transport acyl-groups, organic acids and fatty acids, from the cytoplasm into the mitochondria so that they can be broken down to produce energy. As part of this process, 3,4-dimethylidenehexanedioic acid is first transported into the cell via the long-chain fatty acid transport protein 1 (FATP1). Once inside the cell it undergoes a reaction to form an acyl-CoA derivative called 3,4-dimethylidenehexanedioyl-CoA. This reaction is facilitated by the long-chain fatty-acid CoA ligase 1 protein, which adds a CoA moiety to appropriate acyl groups. Many acyl-CoA groups will then further react with other zwitterionic compounds such as carnitine (to form acylcarnitines) and amino acids (to form acyl amides). The carnitine needed to form acylcarnitines inside the cell is transported into the cell by the organic cation/carnitine transporter 2. In forming an acylcarnitine derivative, 3,4-dimethylidenehexanedioyl-CoA reacts with L-carnitine to form 3,4-dimethylidenehexanedioylcarnitine. This reaction is catalyzed by carnitine O-palmitoyltransferase. This enzyme resides in the mitochondrial outer membrane. While this reaction takes place, the 3,4-dimethylidenehexanedioylcarnitine is moved into the mitochondrial intermembrane space. Following the reaction, the newly synthesized acylcarnitine is transported into the mitochondrial matrix by a mitochondrial carnitine/acylcarnitine carrier protein found in the mitochondrial inner membrane. Once in the matrix, 3,4-dimethylidenehexanedioylcarnitine can react with the carnitine O-palmitoyltransferase 2 enzyme found in the mitochondrial inner membrane to once again form 3,4-dimethylidenehexanedioyl-CoA and L-carnitine. 3,4-dimethylidenehexanedioyl-CoA then enters into the mitochondrial beta-oxidation pathway to form aceytl-CoA. Acetyl-CoA can go on to enter the TCA cycle, or it can react with L-carnitine to form L-acetylcarnitine in a reaction catalyzed by Carnitine O-acetyltransferase. This reaction can occur in both directions, and L-acetylcarnitine and CoA can react to form acetyl-CoA and L-carnitine in certain circumstances. Finally, acetyl-CoA in the cytosol can be catalyzed by acetyl-CoA carboxylase 1 to form malonyl-CoA, which inhibits the action of carnitine O-palmitoyltransferase 1, thereby preventing 3,4-dimethylidenehexanedioylcarnitine from forming and thereby preventing it from being transported into the mitochondria.

Reactions among these elements
1. Malonyl-CoA => Acetyl-CoA + Carbon dioxide; catalyst: Malonyl-CoA decarboxylase, mitochondrial (MLYCD)
2. Acetyl-CoA + L-Carnitine <=> L-Acetylcarnitine + Coenzyme A; catalyst: Carnitine O-acetyltransferase (CRAT)
3. L-Acetylcarnitine + L-Carnitine => Acetyl-CoA + Coenzyme A; catalyst: Carnitine O-acetyltransferase (CRAT)
4. Acetyl-CoA => Malonyl-CoA; catalyst: Acetyl-CoA carboxylase 1 (ACACA)

Proteins
Carnitine O-palmitoyltransferase 1, liver isoform (CPT1A, P50416); Long-chain fatty acid transport protein 1 (SLC27A1, Q6PCB7); Mitochondrial carnitine/acylcarnitine carrier protein (SLC25A20, O43772); Long-chain-fatty-acid--CoA ligase 1 (ACSL1, P33121); Acetyl-CoA carboxylase 1 (ACACA, Q13085); Malonyl-CoA decarboxylase, mitochondrial (MLYCD, O95822); Carnitine O-palmitoyltransferase 2, mitochondrial (CPT2, P23786); Carnitine O-acetyltransferase (CRAT, P43155); Transporter

Genes in the diagram
SLC22A5

Compounds and other labels in the diagram
Acetyl-CoA; Adenosine monophosphate; Adenosine triphosphate; Biotin; Carbon dioxide; Coenzyme A; Fatty Acids; L-Acetylcarnitine; L-Carnitine; Magnesium; Malonyl-CoA; Manganese; Pyrophosphate

References
PMID 1607358, PMID 8584017, PMID 14702039, PMID 12189492, PMID 7892212

Pathway: Acylcarnitine 3,4-dimethylidenehexanedioylcarnitine (SMP0123839, PW125295)